Organism: Anhinga rufa. Proteins placed by automatic annotation (unreviewed entries).

Sub-pathway: L-glutamate from L-proline
Step 2 of 2: L-glutamate gamma-semialdehyde dehydrogenase (EC 1.2.1.88). Genes: Aldh4a1 (ANHRUF_R09929, A0A7L3G0K6)
  L-glutamate 5-semialdehyde + NAD(+) + H2O = L-glutamate + NADH + 2 H(+) [RHEA:30235]

Pathway: L-proline degradation into L-glutamate (amino-acid degradation) in Anhinga rufa.
